tetrahydrofolate biosynthesis I

Organism: Cicer arietinum ICC4958
Source: Carietinum_icc4958Cyc enzyme list, placed on PMN pathways by enzyme name (computationally predicted pathway/genome database)

Identifier: PWY-6614
Synonyms: folic acid biosynthesis I; folate biosynthesis I; THF biosynthesis I
Pathway class: Folate Biosynthesis
Linked pathways: 5,6,7,8-tetrahydrofolate -> folate polyglutamylation; (7,8-dihydropterin-6-yl)methyl diphosphate -> 6-hydroxymethyl-dihydropterin diphosphate biosynthesis I; 4-aminobenzoate -> 4-aminobenzoate biosynthesis; a tetrahydrofolate -> folate polyglutamylation
Evidence in the reference record: experimental

Summary (from the reference record of this pathway):
General Background Tetrahydrofolate (vitamin B9) and its derivatives, commonly termed folates, are essential cofactors that facilitate the transfer of one-carbon units from donor molecules into important biosynthetic pathways leading to methionine, purine, and pyrimidine biosynthesis. Folates also mediate the interconversion of serine and glycine, play a role in histidine catabolism [PMID 11001804], and in plants are also involved in photorespiration, amino acid metabolism and chloroplastic protein biosynthesis [PMID 11960743] [PMID 12644692]. Folates are abundant in green leaves, and folic acid was initially isolated from a large amount (four tons) of spinach leaves. The name folate is derived from the Latin folium (leaf) [PMID 3067148]. Folates are modified by the addition of glutamate moieties conjugated one to another via a series of γ-glutamyl links to form an oligo-γ-glutamyl tail. The polyglutamylated forms are usually preferred by the enzymes that use folates since the turnover rate of those compounds is markedly increased [PMID 9190084]. In addition, in eukaryotic cells the glutamylated forms of folate facilitate the retention of the vitamin within the cell and its subcellular compartments [PMID 1916088]. The product of this pathway, tetrahydropteroyl mono-L-glutamate (tetrahydropteroylmonoglutamate, H4PteGlu1, THF), is merely the parent structure of this large family of coenzymes. Members of the family differ in the oxidation state of the pteridine ring, the character of the one-carbon substituent at the N5 and N10 positions (see folate transformations I), and the number of conjugated glutamate residues (see folate polyglutamylation). About This Pathway This pathway for the de novo biosynthesis of folates is found in bacteria, fungi, and plants. Folates are tripartite molecules and are made up of a pterin, 4-aminobenzoate and L-glutamate moieties. The first two are synthesized from GTP and chorismate, respectively (see pathway 6-hydroxymethyl-dihydropterin diphosphate biosynthesis I for the biosynthesis of the former). The consecutive action of the FolK, FolP, FolC, and FolA enzymes finally produces the final product, tetrahydropteroyl mono-L-glutamate [PMID 12039964]. In plants the pterin moiety is formed from GTP in the cytosol, which couples to pABA (synthesized in plastids) in mitochondria followed by subsequent glutamylation and reduction steps which may take place in cytosol, mitochondria and plastids [PMID 11960743, 11752472]. The recent discovery that folylpolyglutamate synthases are present in cytosol, mitochondria and plastids with each of them encoded by a different gene in Arabidopsis thaliana [PMID 11752472] points to the fact that at least parts of the pathway can be carried out independently in those compartments. In addition to the de novo pathway, many organisms also possess salvage pathways that are used to re-synthesize tetrahydrofolate from breakdown products of folates in the cell, such as 5 or 10-formyl-tetrahydrofolate. About Folates In Animals While plants and many microorganisms can synthesize folate coenzymes by the de novo synthesis pathway, vertebrates are absolutely dependent on nutritional sources, making folate a vitamin. Food folates exist mainly as N5-methyl-tetrahydropteroyl mono-L-glutamate (5-methyl-H4PteGlun) and 10-formyl-tetrahydrofolate mono-L-glutamate (formyl-H4PteGlun) [PMID 405403]. Polyglutamyl folates are hydrolyzed to folylmonoglutamates by γ-glutamyl hydrolase, and metabolized within the enterocyte into 5-methyl-H4PteGlu1. This monoglutamyl folate coenzyme is the plasma form of the vitamin [PMID 13906633, 2736319], and is transported to peripheral tissues where it is demethylated by the vitamin B12-dependent folylpolyglutamate γ-glutamyl hydrolase to monoglutamyl tetrahydrofolate (H4PteGlu1). Insufficient supply of the vitamin in vertebrates leads to anemia in adults, and has been shown to cause neural tube malformation in human embryos [PMID 11744531]. In addition, folate defficiency has been linked to a number of other birth defects, several types of cancer, dementia, affective disorders, Down's syndrom, and serious conditions affecting pregnancy outcome (for a review, see [PMID 11001804]).

Reaction steps:
1. (7,8-dihydropterin-6-yl)methyl diphosphate + 4-aminobenzoate => 7,8-dihydropteroate + diphosphate (EC 2.5.1.15; H2PTEROATESYNTH-RXN)
   enzyme: dihydropteroate synthase, encoded by Ca_03872, Ca_29078
2. L-glutamate + 7,8-dihydropteroate + ATP => H+ + 7,8-dihydrofolate monoglutamate + phosphate + ADP (EC 6.3.2.12; DIHYDROFOLATESYNTH-RXN)
   enzyme: dihydrofolate synthetase, encoded by Ca_08309, Ca_18649
3. a 7,8-dihydrofolate + NADPH + H+ => a tetrahydrofolate + NADP+ (EC 1.5.1.3; DIHYDROFOLATEREDUCT-RXN)
   enzyme: dihydrofolate reductase, encoded by Ca_06851, Ca_14468, Ca_28418, Ca_18856

Genes (8): Ca_03872, Ca_29078, Ca_08309, Ca_18649, Ca_06851, Ca_14468, Ca_28418, Ca_18856
